One subsystem of Lelliottia_amnigena_S31_bc31__testmultiplegenomes_RAST_fbamodel_SEED_model (TheMEMOLab/SalmonMicrobialGenomeAtlas_SMGA), a genome-scale metabolic model of Lelliottia amnigena: 3 reactions and 5 genes.
The model file names no subsystems; reactions are grouped by the subsystem or pathway that their identifiers have in BiGG, VMH, KEGG or MetaCyc, so a group may be only a fragment of its pathway.

- L-Lysine + H+ -> CO2 + Cadaverine in the cytosol_0. L lysine carboxy lyase cadaverine forming (EC 4.1.1.18), encoded by Lelliottia_amnigena_S31_bc31__testmultiplegenomes.RAST.CDS.821 or Lelliottia_amnigena_S31_bc31__testmultiplegenomes.RAST.CDS.822.
- 2-Oxo-6-aminocaproate -> H2O + H+ + delta1-Piperideine-2-carboxylate in the cytosol_0. 6-Amino-2-oxohexanoate cyclation, encoded by unknown gene.
- L-Lysine <-> L-beta-Lysine in the cytosol_0. L-Lysine 2,3-aminomutase (EC 5.4.3.2), encoded by Lelliottia_amnigena_S31_bc31__testmultiplegenomes.RAST.CDS.1556 or Lelliottia_amnigena_S31_bc31__testmultiplegenomes.RAST.CDS.1558 or Lelliottia_amnigena_S31_bc31__testmultiplegenomes.RAST.CDS.1557.

Subsystem: Lysine degradation